Metabolic network rhea_CORGL of Corynebacterium glutamicum (strain ATCC 13032 / DSM 20300 / JCM 1318 / BCRC 11384 / CCUG 27702 / LMG 3730 / NBRC 12168 / NCIMB 10025 / NRRL B-2784 / 534): one group of reactions.

- phosphoglycerate mutase (2,3-diphosphoglycerate-dependent): (2R)-2-phosphoglycerate <=> (2R)-3-phosphoglycerate [generic compartment 1]. Genes: CGL_RS02055
- tRNA pseudouridine(38-40) synthase: uridine(38/39/40) in tRNA <=> pseudouridine(38/39/40) in tRNA [generic compartment 1]. Genes: Cgl0567
- tRNA pseudouridine(55) synthase: uridine(55) in tRNA <=> pseudouridine(55) in tRNA [generic compartment 1]. Genes: truB
- D-ribose pyranase: beta-D-ribopyranose <=> beta-D-ribofuranose [generic compartment 1]. Genes: rbsD
- phosphoglucosamine mutase: alpha-D-glucosamine 6-phosphate <=> alpha-D-glucosamine 1-phosphate [generic compartment 1]. Genes: glmM
- glutamate-1-semialdehyde 2,1-aminomutase: (S)-4-amino-5-oxopentanoate <=> 5-aminolevulinate [generic compartment 1]. Genes: hemL

Group: Isomerases: intramolecular transferases (EC 5.4)
